Anaplerotic Reactions in Streptomyces niveus SCSIO 3406
Subsystem of EMBL GEMs Streptomyces niveus SCSIO 3406, a genome-scale metabolic model of Streptomyces niveus SCSIO 3406. It holds 7 reactions and 7 genes.
The model file names no subsystems; reactions are grouped by the subsystem or pathway that their identifiers have in BiGG, VMH, KEGG or MetaCyc, so a group may be only a fragment of its pathway.

1. Malate synthase (MALS), EC 2.3.3.9
   Acetyl-CoA + Glyoxylate + H2O -> Coenzyme A + H+ + L-Malate  (cytosol)
   Genes: WP_078074345.1

2. Malic enzyme (NAD) (ME1), EC 1.1.1.39
   L-Malate + Nicotinamide adenine dinucleotide -> CO2 + Nicotinamide adenine dinucleotide - reduced + Pyruvate  (cytosol)
   Genes: WP_078075126.1

3. Malic enzyme (NADP) (ME2), EC 1.1.1.40
   L-Malate + Nicotinamide adenine dinucleotide phosphate -> CO2 + Nicotinamide adenine dinucleotide phosphate - reduced + Pyruvate  (cytosol)
   Genes: WP_078075126.1 or WP_078077095.1

4. Inorganic diphosphatase (PPA), EC 3.6.1.1
   H2O + Diphosphate -> H+ + 2 Phosphate  (cytosol)
   Genes: OG275_RS21550 or WP_078075731.1

5. Inorganic triphosphatase (PPA2), EC 3.6.1.25
   H2O + Inorganic triphosphate -> H+ + Phosphate + Diphosphate  (cytosol)
   Genes: WP_078075731.1

6. Phosphoenolpyruvate carboxylase (PPC), EC 4.1.1.31
   CO2 + H2O + Phosphoenolpyruvate -> H+ + Oxaloacetate + Phosphate  (cytosol)
   Genes: WP_078079718.1

7. Phosphoenolpyruvate carboxykinase (PPCK), EC 4.1.1.49
   ATP + Oxaloacetate -> ADP + CO2 + Phosphoenolpyruvate  (cytosol)
   Genes: WP_078075345.1

Genes: WP_078074345.1, WP_078075126.1, WP_078077095.1, OG275_RS21550, WP_078075731.1, WP_078079718.1, WP_078075345.1